Hydrolases: acting on carbon-carbon bonds (EC 3.7) in the metabolic network seed_Seed190650_1 of Caulobacter vibrioides (strain ATCC 19089 / CIP 103742 / CB 15) (Caulobacter crescentus)

- 3D-(3,5/4)-Trihydroxycyclohexane-1,2-dione acylhydrolase (decyclizing) (rxn12147): 3D-3,5/4-trihydroxycyclohexane-1,2-dione + H2O => 5-deoxy-D-glucuronate + H(+) [cytoplasm]. Genes: peg.1292. EC 3.7.1.22
- R503-RXN.c (rxn03931): 3D-3,5/4-trihydroxycyclohexane-1,2-dione + H2O => DKH [cytoplasm]. Genes: peg.1292. EC 3.7.1.-
